Pathway: Vitamin B6 metabolism - Dictyostelium discoideum (cellular slime mold)
KEGG pathway ddi00750
Organism: Dictyostelium discoideum (cellular slime mold) (Eukaryotes > Protists > Amoebozoa > Dictyostelia)
The steps and any description are KEGG's general ones. This genome's genes are matched to them by orthology.
Class: Metabolism > Metabolism of cofactors and vitamins

Reactions
- 2-Oxo-3-hydroxy-4-phosphobutanoate <=> O-Phospho-4-hydroxy-L-threonine. O-Phospho-4-hydroxy-L-threonine + 2-Oxoglutarate <=> 2-Oxo-3-hydroxy-4-phosphobutanoate + L-Glutamate (R05085, EC 2.6.1.52). Catalysed by phosphoserine aminotransferase: serC (DDB_G0269950).
- Pyridoxine phosphate => Pyridoxal phosphate. Pyridoxine phosphate + Oxygen <=> Hydrogen peroxide + Pyridoxal phosphate (R00278, EC 1.4.3.5). Catalysed by pyridoxamine 5'-phosphate oxidase: DDB_G0278107.
- D-Ribose 5-phosphate + D-Glyceraldehyde 3-phosphate + L-Glutamine => Pyridoxal phosphate. D-Ribose 5-phosphate + D-Glyceraldehyde 3-phosphate + L-Glutamine <=> Pyridoxal phosphate + L-Glutamate + 3 H2O + Orthophosphate (R10089, EC 4.3.3.6). Catalysed by pyridoxal 5'-phosphate synthase pdxS subunit: DDB_G0288299; pyridoxal 5'-phosphate synthase pdxT subunit: DDB_G0288305.
- Pyridoxal => Pyridoxal phosphate. ATP + Pyridoxal <=> ADP + Pyridoxal phosphate (R00174, EC 2.7.1.35). Catalysed by pyridoxine kinase: pykA (DDB_G0268628).
- Pyridoxine <=> Pyridoxal. Pyridoxine + Oxygen <=> Pyridoxal + Hydrogen peroxide (R01711, EC 1.4.3.5). Catalysed by pyridoxamine 5'-phosphate oxidase: DDB_G0278107.
- Pyridoxine => Pyridoxine phosphate. ATP + Pyridoxine <=> ADP + Pyridoxine phosphate (R01909, EC 2.7.1.35). Catalysed by pyridoxine kinase: pykA.
- Pyridoxamine phosphate => Pyridoxal phosphate. Pyridoxamine phosphate + H2O + Oxygen <=> Pyridoxal phosphate + Ammonia + Hydrogen peroxide (R00277, EC 1.4.3.5). Catalysed by pyridoxamine 5'-phosphate oxidase: DDB_G0278107.
- Pyridoxamine <=> Pyridoxal. Pyridoxamine + H2O + Oxygen <=> Pyridoxal + Ammonia + Hydrogen peroxide (R01710, EC 1.4.3.5). Catalysed by pyridoxamine 5'-phosphate oxidase: DDB_G0278107.
- Pyridoxamine => Pyridoxamine phosphate. ATP + Pyridoxamine <=> ADP + Pyridoxamine phosphate (R02493, EC 2.7.1.35). Catalysed by pyridoxine kinase: pykA.

Modules complete in this genome
- Pyridoxal phosphate biosynthesis, R5P + glyceraldehyde-3P + glutamine => pyridoxal-P (M00916)
